# Coenzyme metabolism > tetrahydrofolate metabolism > gamma-glutamyl hydrolase (GGH)

Organism: Miscanthus sinensis
Source: MapMan bin assignment (PLAZA 5.0)

Genes assigned to this bin (5):
Misin17G200700, Misin17G200800, Misin16G201500, Misin16G201600, Misin16G201400

Identifier: 7.5.8
Parent bin: Coenzyme metabolism > tetrahydrofolate metabolism
